EMBL GEMs Nocardia higoensis NBRC 100133: Redox Metabolism
Organism: Nocardia higoensis NBRC 100133
6 reactions and 11 genes.
The model file names no subsystems; reactions are grouped by the subsystem or pathway that their identifiers have in BiGG, VMH, KEGG or MetaCyc, so a group may be only a fragment of its pathway.

reaction | equation | compartment | EC | gene rule | PMID
BMNMSHS | Mycothiol (reduced) + Bimane -> 2 H+ + Bimane conjugated mycothiol (mtb) | cytosol | - | - | -
Cys-1D-myo-inositol 2-deoxy-D-glucopyranoside synthase | ATP + L-Cysteine + 1D-myo-inositol 2-deoxy-D-glucopyranoside -> AMP + 2 H+ + Diphosphate + Cys-1D-myo-inositol 2-deoxy-D-glucopyranoside | cytosol | - | WP_040796592.1 | -
CYTBD2 | 2 H+ [cytosol] + Menaquinol 8 [cytosol] + 0.5 O2 [cytosol] -> H2O [cytosol] + Menaquinone 8 [cytosol] + 2 H+ [extracellular space] | several | - | WP_040794349.1 and WP_040794350.1 and WP_040794351.1 and WP_040794353.1 | -
Formyl coa hydrolase | Formyl-CoA + H2O -> CoA + Formate + H+ | cytosol | 3.1.2.10 | WP_040797179.1 | -
Peroxidase (multiple substrates) | Hydrogen peroxide + Methanol -> Formaldehyde + 2 H2O | cytosol | 1.11.1.7 | WP_040796687.1 | -
Aldehyde dehydrogenase  formaldehyde  NAD | Formaldehyde + H2O + NAD+ -> Formate + 2 H+ + NADH | cytosol | 1.2.1.46 | WP_040795731.1 or WP_040796612.1 or WP_040797458.1 or WP_040799048.1 | -